NAD salvage pathway III (to nicotinamide riboside) in Minicystis rosea
Subsystem of Minicystis-rosea (paromita98/RECONSTRUCTION-OF-GENOME-SCALE-METABOLIC-MODEL), a genome-scale metabolic model of Minicystis rosea. It holds 17 reactions and 1 gene.

1. NAD+ phosphohydrolase (rxn00076_c0), EC 3.6.1.22
   H2O + NAD → 2 H+ + AMP + Nicotinamide ribonucleotide  (cytosol)
   Genes: NZ_CP016211_1_2247476_2246742

2. Nicotinamide ribonucleotide phosphohydrolase (rxn01670_c0), EC 3.1.3.5
   H2O + Nicotinamide ribonucleotide → Phosphate + N-Ribosylnicotinamide  (cytosol)

3. Adenosine 5'-monophosphate phosphohydrolase (rxn00132_c0), EC 3.1.3.5
   H2O + AMP → Phosphate + Adenosine  (cytosol)

4. Cytidine-5'-monophosphate phosphohydrolase (rxn00363_c0), EC 3.1.3.5
   H2O + CMP → Phosphate + Cytidine  (cytosol)

5. Uridine 5'-monophosphate phosphohydrolase (rxn00708_c0), EC 3.1.3.5
   H2O + UMP → Phosphate + Uridine  (cytosol)

6. Inosine 5'-monophosphate phosphohydrolase (rxn00831_c0), EC 3.1.3.5
   H2O + IMP → Phosphate + Inosine  (cytosol)

7. Guanosine 5'-monophosphate phosphohydrolase (rxn00913_c0), EC 3.1.3.5
   H2O + GMP → Phosphate + Guanosine  (cytosol)

8. Thymidylate 5'-phosphohydrolase (rxn01145_c0), EC 3.1.3.5
   H2O + dTMP → Phosphate + Thymidine  (cytosol)

9. 2'-Deoxycytidine 5'-monophosphate phosphohydrolase (rxn01218_c0), EC 3.1.3.5
   H2O + dCMP → Phosphate + Deoxycytidine  (cytosol)

10. 2'-Deoxyguanosine 5'-monophosphate phosphohydrolase (rxn01445_c0), EC 3.1.3.5
   H2O + dGMP → Phosphate + Deoxyguanosine  (cytosol)

11. 2'-Deoxyadenosine 5'-monophosphate phosphohydrolase (rxn01507_c0), EC 3.1.3.5
   H2O + dAMP → Phosphate + Deoxyadenosine  (cytosol)

12. 2'-Deoxyuridine 5'-monophosphate phosphohydrolase (rxn01521_c0), EC 3.1.3.5
   H2O + dUMP → Phosphate + Deoxyuridine  (cytosol)

13. Xanthosine 5'-phosphate phosphohydrolase (rxn01961_c0), EC 3.1.3.5
   H2O + XMP → Phosphate + Xanthosine  (cytosol)

14. Deamino-NAD+ nucleotidohydrolase (rxn02154_c0), EC 3.6.1.22
   H2O + Deamido-NAD → 2 H+ + AMP + Nicotinate ribonucleotide  (cytosol)
   Genes: NZ_CP016211_1_2247476_2246742

15. Nicotinate D-ribonucleotide phosphohydrolase (rxn02400_c0), EC 3.1.3.5
   H2O + Nicotinate ribonucleotide → Phosphate + Nicotinate D-ribonucleoside  (cytosol)

16. 5'-ribonucleotide phosphohydrolase (rxn05050_c0), EC 3.1.3.5
   H2O + 5'-Ribonucleotide → H+ + Phosphate + Ribonucleoside  (cytosol)

17. 5'-nucleotidase (dIMP) (rxn09010_c0), EC 3.1.3.5
   H2O + dIMP → Phosphate + Deoxyinosine  (cytosol)